Lyngbya_sp__PCC_8106_net_KBase_model (jackmeersman/ComputationalBiologyResearch): Terpenoid backbone biosynthesis
Organism: Lyngbya sp. PCC 8106
15 reactions and 15 genes.
The model file names no subsystems; reactions are grouped by the subsystem or pathway that their identifiers have in BiGG, VMH, KEGG or MetaCyc, so a group may be only a fragment of its pathway.

1. dimethyallyl diphosphate:NADP+ oxidoreductase, EC 1.17.1.2
   NADPH + H+ + 1-Hydroxy-2-methyl-2-butenyl 4-diphosphate → H2O + NADP + DMAPP  (cytosol_0)
   Genes: kb|g.761.peg.538

2. Isopentenyl-diphosphate delta3-delta2-isomerase, EC 5.3.3.2
   Isopentenyldiphosphate ⇌ DMAPP  (cytosol_0)
   Genes: ((kb|g.761.peg.1823)) or ((kb|g.761.peg.4488))

3. Dimethylallyl-diphosphate:isopentenyl-diphosphate, EC 2.5.1.1
   Isopentenyldiphosphate + DMAPP → PPi + H+ + Geranyldiphosphate  (cytosol_0)
   Genes: (kb|g.761.peg.2678) and (kb|g.761.peg.2678) and (kb|g.761.peg.2678)

4. Geranyl-diphosphate:isopentenyl-diphosphate geranyltrans-transferase, EC 2.5.1.10
   Isopentenyldiphosphate + Geranyldiphosphate → PPi + H+ + Farnesyldiphosphate  (cytosol_0)
   Genes: ((kb|g.761.peg.3617)) or ((kb|g.761.peg.2678) and (kb|g.761.peg.2678) and (kb|g.761.peg.2678)) or ((kb|g.761.peg.2678))

5. trans trans Farnesyl diphosphate isopentenyl diphosphate farnesyltranstransferase, EC 2.5.1.29
   Isopentenyldiphosphate + Farnesyldiphosphate → PPi + H+ + Geranylgeranyl diphosphate  (cytosol_0)
   Genes: ((kb|g.761.peg.2678)) or ((kb|g.761.peg.3617)) or ((kb|g.761.peg.317))

6. Undecaprenyl diphosphate synthase, EC 2.5.1.31
   8 Isopentenyldiphosphate + Farnesyldiphosphate ⇌ 8 PPi + 8 H+ + Bactoprenyl diphosphate  (cytosol_0)
   Genes: kb|g.761.peg.1872

7. 1-Deoxy-D-xylulose-5-phosphate isomeroreductase, EC 1.1.1.267
   NADP + 2-C-methyl-D-erythritol4-phosphate ⇌ NADPH + H+ + 1-deoxy-D-xylulose5-phosphate  (cytosol_0)
   Genes: kb|g.761.peg.4402

8. 1-hydroxy-2-methyl-2-(E)-butenyl 4-diphosphate reductase (dmpp), EC 1.17.1.2
   NADH + H+ + 1-Hydroxy-2-methyl-2-butenyl 4-diphosphate → H2O + NAD + DMAPP  (cytosol_0)
   Genes: kb|g.761.peg.538

9. ATP:(R)-mevalonate 5-phosphotransferase, EC 2.7.1.36
   ATP + Mevalonic acid ⇌ ADP + H+ + 5-phosphomevalonate  (cytosol_0)
   Genes: kb|g.761.peg.3032 or kb|g.761.peg.884

10. isopentenyl diphosphate NAD oxidoreductase, EC 1.17.1.2
   NADH + H+ + 1-Hydroxy-2-methyl-2-butenyl 4-diphosphate → H2O + NAD + Isopentenyldiphosphate  (cytosol_0)
   Genes: kb|g.761.peg.538

11. S Adenosyl L methionine protein C terminal S farnesyl L cysteine O methyltransferase, EC 2.1.1.100
   S-Adenosyl-L-methionine + Protein C-terminal S-farnesyl-L-cysteine ⇌ S-Adenosyl-homocysteine + Protein C-terminal S-farnesyl-L-cysteine methyl ester  (cytosol_0)
   Genes: kb|g.761.peg.176

12. CTP: 2-C-Methyl-D-erythritol 4-phosphate cytidylyltransferase, EC 2.7.7.60
   CTP + 2-C-methyl-D-erythritol4-phosphate ⇌ PPi + 4--cytidine5-diphospho-2-C-methyl-D-erythritol  (cytosol_0)
   Genes: kb|g.761.peg.6024

13. ATP 4 Cytidine 5 diphospho 2 C methyl D erythritol 2 phosphotransferase, EC 2.7.1.148
   ATP + 4--cytidine5-diphospho-2-C-methyl-D-erythritol ⇌ ADP + H+ + 2-phospho-4--cytidine5-diphospho-2-C-methyl-D-erythritol  (cytosol_0)
   Genes: kb|g.761.peg.5261

14. 2 Phospho 4 cytidine 5 diphospho 2 C methyl D erythritol CMP lyase cyclizing, EC 4.6.1.12
   2-phospho-4--cytidine5-diphospho-2-C-methyl-D-erythritol ⇌ CMP + 2-C-methyl-D-erythritol2-4-cyclodiphosphate  (cytosol_0)
   Genes: ((kb|g.761.peg.3629)) or ((kb|g.761.peg.4476))

15. isopentenyl-diphosphate:NAD(P)+ oxidoreductase, EC 1.17.1.2
   NADPH + H+ + 1-Hydroxy-2-methyl-2-butenyl 4-diphosphate → H2O + NADP + Isopentenyldiphosphate  (cytosol_0)
   Genes: kb|g.761.peg.538

Genes: kb|g.761.peg.538, kb|g.761.peg.2678, kb|g.761.peg.3617, kb|g.761.peg.317, kb|g.761.peg.4402, kb|g.761.peg.1823, kb|g.761.peg.4488, kb|g.761.peg.3629, kb|g.761.peg.4476, kb|g.761.peg.5261, kb|g.761.peg.3032, kb|g.761.peg.884, kb|g.761.peg.176, kb|g.761.peg.6024, kb|g.761.peg.1872